L-phenylalanine degradation in Sphingomonas dokdonensis

Class: Amino-acid degradation. Proteins placed by automatic annotation (unreviewed entries).

Sub-pathway: acetoacetate and fumarate from L-phenylalanine
Step 1 of 6: phenylalanine 4-monooxygenase (EC 1.14.16.1). Genes: phhA (SPDO_01720, A0A245ZU72)
  (6R)-L-erythro-5,6,7,8-tetrahydrobiopterin + L-phenylalanine + O2 = (4aS,6R)-4a-hydroxy-L-erythro-5,6,7,8-tetrahydrobiopterin + L-tyrosine [RHEA:20273]
